Pathway: Hormone signaling - Cyprinus carpio (common carp) (part 1 of 2)
KEGG pathway ccar04081
Organism: Cyprinus carpio (common carp) (Eukaryotes > Animals > Fishes > Cypriniformes)
Projected from a reference pathway through KEGG orthologs, so not all of it need apply to this organism.
Class: Environmental Information Processing > Signaling molecules and interaction

## Interactions and regulation (reference wiring, genes placed by orthology)
* 109095569 [TRH] activates 109048820 [TRHR] group (109048820 [TRHR], 109060883 [TRHR], 109072933 [TRHR], 109088556 [TRHR], 109105600 [TRHR], 109113248 [TRHR], 122148542 [TRHR]).
* 109048820 [TRHR] group activates gnaq group (gnaq, gna11b, gna14a, gnb1a, gnb2, gnb3a, gnb4b, gnb4a, gnb5a, gng2, gng3, gng4, gng5, gng7, gng8, gng10, gng14, gng12b, gng12a, gng13a, gngt1, gngt2b, 109105347 [GNA11], 109110238 [GNA11], 109106516 [GNA14], 109110242 [GNA15], 109110250 [GNA15], 109110252 [GNA15], 109062502 [GNB1], 109062507 [GNB1], 109105200 [GNB2], 109059111 [GNB3], 109104354 [GNB3], 109111982 [GNB3], 109090021 [GNB4], 109068451 [GNB5], 109099272 [GNB5], 109106329 [GNB5], 109103800 [GNG2], 109112147 [GNG4], 109053342 [GNG5], 109064304 [GNG5], 109107136 [GNG5], 122147505 [GNG5], 109105717 [GNG7], 109084197 [GNG10], 109050262 [GNG13], 109064539 [GNG13], 109068501 [GNG13], 109047088 [GNGT1], 109047054 [GNGT2], 109047626 [GNGT2], 109050077 [GNGT2], 122139051 [GNGT2]).
* gnaq group activates plcb2 group (plcb2, 109053272 [PLCB], 109055844 [PLCB], 109084103 [PLCB], 109084104 [PLCB], 109084125 [PLCB], 109084950 [PLCB], 109088198 [PLCB], 109113120 [PLCB], 122144758 [PLCB]).
* Urodilatin activates 109060703 [NPR3] and npr1a/109059567 [NPR1]/109093221 [NPR1].
* npr1a/109059567 [NPR1]/109093221 [NPR1] activates 3',5'-Cyclic GMP.
* 3',5'-Cyclic GMP activates prkg1a group (prkg1a, prkg2l, 109051549 [PRKG1], 109088223 [PRKG1], 109078441 [PRKG2], 109090195 [PRKG2], 109090782 [PRKG2], 109108300 [PRKG2]).
* 109060703 [NPR3] activates gnai3 group (gnai3, gnai2a, gnao1b, gnao1a, gnb1a, gnb2, gnb3a, gnb4b, gnb4a, gnb5a, gng2, gng3, gng4, gng5, gng7, gng8, gng10, gng14, gng12b, gng12a, gng13a, gngt1, gngt2b, 109052265 [GNAI], 109061676 [GNAI], 109061682 [GNAI], 109063580 [GNAI], 109064502 [GNAI], 109069213 [GNAI], 109092502 [GNAI], 109094591 [GNAI], 109093184 [GNAO], 109103784 [GNAO], 109062502 [GNB1], 109062507 [GNB1], 109105200 [GNB2], 109059111 [GNB3], 109104354 [GNB3], 109111982 [GNB3], 109090021 [GNB4], 109068451 [GNB5], 109099272 [GNB5], 109106329 [GNB5], 109103800 [GNG2], 109112147 [GNG4], 109053342 [GNG5], 109064304 [GNG5], 109107136 [GNG5], 122147505 [GNG5], 109105717 [GNG7], 109084197 [GNG10], 109050262 [GNG13], 109064539 [GNG13], 109068501 [GNG13], 109047088 [GNGT1], 109047054 [GNGT2], 109047626 [GNGT2], 109050077 [GNGT2], 122139051 [GNGT2]).
* gnai3 group inhibits adcy1b group (adcy1b, adcy2a, adcy2b, adcy3a, adcy5, adcy6b, adcy8, adcy9, 109062843 [ADCY1], 109094490 [ADCY1], 109104203 [ADCY1], 109066542 [ADCY2], 109092483 [ADCY2], 109112384 [ADCY2], 109080930 [ADCY3], 109090165 [ADCY3], 109113124 [ADCY3], 109102764 [ADCY4], 109073291 [ADCY5], 109059276 [ADCY6], 109066789 [ADCY6], 109092711 [ADCY6], 109080760 [ADCY7], 109091999 [ADCY7], 109049343 [ADCY8], 109053960 [ADCY8], 109058863 [ADCY8], 109078891 [ADCY8], 109107554 [ADCY8], 109113019 [ADCY8], 109046870 [ADCY9], 109056249 [ADCY9], 109100489 [ADCY9]).
* adcy1b group activates 3',5'-Cyclic AMP.
* 3',5'-Cyclic AMP activates prkacaa group (prkacaa, prkacbb, prkacba, 109052191 [PKA], 109054723 [PKA], 109063835 [PKA], 109072788 [PKA], 109105744 [PKA], 109107561 [PKA]).
* ghrh activates 109048333 [GHRHR]/109057749 [GHRHR].
* 109048333 [GHRHR]/109057749 [GHRHR] activates gnas group (gnas, gnb1a, gnb2, gnb3a, gnb4b, gnb4a, gnb5a, gng2, gng3, gng4, gng5, gng7, gng8, gng10, gng14, gng12b, gng12a, gng13a, gngt1, gngt2b, 109062502 [GNB1], 109062507 [GNB1], 109105200 [GNB2], 109059111 [GNB3], 109104354 [GNB3], 109111982 [GNB3], 109090021 [GNB4], 109068451 [GNB5], 109099272 [GNB5], 109106329 [GNB5], 109103800 [GNG2], 109112147 [GNG4], 109053342 [GNG5], 109064304 [GNG5], 109107136 [GNG5], 122147505 [GNG5], 109105717 [GNG7], 109084197 [GNG10], 109050262 [GNG13], 109064539 [GNG13], 109068501 [GNG13], 109047088 [GNGT1], 109047054 [GNGT2], 109047626 [GNGT2], 109050077 [GNGT2], 122139051 [GNGT2]).
* gnas group activates adcy1b group.
* sst1.2/sst2/109104517 [SST] activates sstr1a group (sstr1a, sstr2a, sstr3a, sstr3b, 109071168 [SSTR1], 109073691 [SSTR1], 109093533 [SSTR1], 109049733 [SSTR2], 109069943 [SSTR2], 109085807 [SSTR2], 109085851 [SSTR2], 109076392 [SSTR3], 109098288 [SSTR3], 109056157 [SSTR5], 109056159 [SSTR5], 109080681 [SSTR5], 109107845 [SSTR5]).
* sstr1a group activates gnai3 group.
* gnrh3 group (gnrh3, gnrh2, 109053713 [GNRH], 109078159 [GNRH]) activates gnrhr3 group (gnrhr3, gnrhr4, 109058382 [GNRHR], 109062186 [GNRHR], 109070731 [GNRHR], 109075574 [GNRHR], 109111660 [GNRHR]).
* gnrhr3 group activates gnaq group and gnas group.
* crhb/ucn3l/109094125 [UCN2_3] activates crhr1 group (crhr1, crhr2, 109101841 [CRHR1], 109078967 [CRHR2]).
* crhr1 group activates gnaq group, gnai3 group and gnas group.
* 109094665 [NPPB] activates npr1a/109059567 [NPR1]/109093221 [NPR1] and 109060703 [NPR3].
* 122134922 [NPPC] activates 109088458 [NPR2]/109088462 [NPR2]/109112390 [NPR2] and 109060703 [NPR3].
* 109088458 [NPR2]/109088462 [NPR2]/109112390 [NPR2] activates 3',5'-Cyclic GMP.
* L-Noradrenaline/L-Adrenaline activates adra1aa group (adra1aa, adra1ab, adra1ba, 109053475 [ADRA1A], 109088716 [ADRA1B], 109098519 [ADRA1B], 109061635 [ADRA1D], 109065998 [ADRA1D]), adra2a group (adra2a, adra2b, adra2db, adra2c, adra2da, 109047386 [ADRA2A], 109054878 [ADRA2B], 109060855 [ADRA2B], 109060874 [ADRA2B], 109066624 [ADRA2B], 109090680 [ADRA2B], 109046092 [ADRA2C], 109088051 [ADRA2C], 109088966 [ADRA2C]) and adrb2b group (adrb2b, adrb3a, 109099658 [ADRB1], 109099976 [ADRB1], 109101435 [ADRB2], 109102190 [ADRB2], 109110309 [ADRB3], 109113458 [ADRB3], 122145943 [ADRB3]).
* adrb2b group activates gnas group and gnai3 group.
* adra2a group activates gnai3 group.
* adra1aa group activates gnaq group.
* 109067146 [HCRT]/109070202 [HCRT] activates 109065540 [HCRTR2]/109099860 [HCRTR2].
* 109065540 [HCRTR2]/109099860 [HCRTR2] activates gnaq group and gnas group.
* prlh2 activates 109067225 [PRLHR] group (109067225 [PRLHR], 109080085 [PRLHR], 109083587 [PRLHR], si:dkey-202l22.3, 109090308 [PRLHR], 109098144 [PRLHR], 109104603 [PRLHR], 109113459 [PRLHR]).
* 109067225 [PRLHR] group activates gnaq group and gnai3 group.
* 109104962 [AGT]/109104968 [AGT] activates agtr1b group (agtr1b, 109055900 [AGTR1], 109055910 [AGTR1], 109068275 [AGTR1]) and 109090312 [AGTR2]/109090436 [AGTR2].
* 109090312 [AGTR2]/109090436 [AGTR2] activates gnai3 group.
* gnai3 group activates 109079125 [NOS1]/109079156 [NOS1].
* agtr1b group activates gnaq group.
* hamp/109055285 [HAMP] inhibits slc40a1 group (slc40a1, 109058299 [SLC40A1], 109072436 [SLC40A1], si:ch211-254p10.2).
* Dopamine activates drd1a group (drd1a, drd5a, drd7, 109056899 [DRD1], 109095016 [DRD1], 109112412 [DRD1], 109084004 [DRD5], 109084847 [DRD5], 109087708 [DRD5], 109091854 [DRD5], 109103360 [DRD5], 109109038 [DRD5]), drd2a group (drd2a, drd3, drd4a, drd4-rs, 109051041 [DRD2], 109065146 [DRD2], 109101262 [DRD2], 109103920 [DRD2], 109105188 [DRD2], 122134170 [DRD2], 109067421 [DRD4], 109082994 [DRD4], 109091546 [DRD4], 109094269 [DRD4]) and the complex of 109056899 [DRD1] group (drd1a, 109056899 [DRD1], 109095016 [DRD1], 109112412 [DRD1]) + 109051041 [DRD2] group (drd2a, 109051041 [DRD2], 109065146 [DRD2], 109101262 [DRD2], 109103920 [DRD2], 109105188 [DRD2], 122134170 [DRD2]).
* drd2a group activates gnai3 group.
* drd1a group activates gnas group.
* 109056899 [DRD1] group activates gnaq group.
* 109056899 [DRD1] group binds 109051041 [DRD2] group.
* 109067542 [AVP] activates avpr1aa group (avpr1aa, 109055993 [AVPR1A], 109061473 [AVPR1A], 109106021 [AVPR1A]) and avpr2l group (avpr2l, avpr2aa, 109075088 [AVPR2], 109081501 [AVPR2], 109088587 [AVPR2], 109091509 [AVPR2], 109104290 [AVPR2]).
* avpr2l group activates gnaq group.
* avpr1aa group activates gnas group.
* mchr2a group (mchr2a, 109049416 [MCHR1], 109065295 [MCHR1], 122144286 [MCHR1], 122145296 [MCHR1], 109110756 [MCHR2], 122147508 [MCHR2]) activates gnaq group and gnai3 group.
* 109047937 [OXTR] group (109047937 [OXTR], 109049963 [OXTR], 109068850 [OXTR], 109085250 [OXTR]) activates gnaq group.
* igf1 group (igf1, igf2a, igf2b, 109063573 [IGF1], 109068761 [IGF1], 109077408 [IGF1], 109085243 [IGF2], 109098538 [IGF2]) activates 109059319 [IGF1R] group (109059319 [IGF1R], 109079742 [IGF1R], 109095255 [IGF1R], 109104460 [IGF1R], 109105001 [IGF1R]).
* 109059319 [IGF1R] group activates irs1 group (irs1, irs2a, 109104127 [IRS1], 109045204 [IRS2], 109083655 [IRS2], 109093374 [IRS2], 109093375 [IRS2], 109096615 [IRS2], 109096616 [IRS2], 109113581 [IRS2]).
* irs1 group activates pik3cb group (pik3cb, pik3cd, pik3r3b, pik3r1, pik3r2, zgc:158659, 109050783 [PIK3CA_B_D], 109065668 [PIK3CA_B_D], 109075268 [PIK3CA_B_D], 109098872 [PIK3CA_B_D], 109103345 [PIK3CA_B_D], 109087913 [PIK3R1_2_3], 109090177 [PIK3R1_2_3], 109098472 [PIK3R1_2_3], 109099597 [PIK3R1_2_3]).
* insb group (insb, 109085261 [INS], 109085271 [INS], 122138744 [INS]) activates insra/109046541 [INSR]/109101073 [INSR].
* insra/109046541 [INSR]/109101073 [INSR] activates irs1 group.
* gcgb activates gcgra group (gcgra, 109074230 [GCGR], 109101125 [GCGR], 109113702 [GCGR]).
* gcgra group activates gnas group and gnaq group.
* penkb group (penkb, penka, 109084747 [PENK], 109099322 [PENK], 109061629 [PDYN], 109084844 [PDYN], 109105450 [PDYN]) activates oprd1a group (oprd1a, oprd1b, 109106139 [OPRD1], 109077626 [OPRK1], 109103263 [OPRK1], 109086157 [OPRM1], 109104964 [OPRM1], 109045539 [OPRL1], 109048474 [OPRL1]).
* oprd1a group activates gnaq group and gnai3 group.
* cga/109091211 [TSHB]/122148212 [CGA] activates 109069715 [TSHR]/109081289 [TSHR].
* 109069715 [TSHR]/109081289 [TSHR] activates gnas group and gnaq group.
* 109070509 [GH]/109110701 [GH] activates ghrb.
* ghrb activates jak2a group (jak2a, jak2b, 109062878 [JAK2], 109098362 [JAK2]).
* jak2a group activates stat5b group (stat5b, stat5a, 109071022 [STAT5B], 109090548 [STAT5B]).
* beta-Endorphin activates oprd1a group.
* iapp activates calcr group (calcr, ramp1, ramp3, 109111774 [CALCR], 109096011 [RAMP1], 109073517 [RAMP2], 109102360 [RAMP2], 109048232 [RAMP3], 109057957 [RAMP3], 109091503 [RAMP3]).
* calcr group activates gnas group.
* 109097945 [EPO] activates epor/109048225 [EPOR].
* epor/109048225 [EPOR] activates jak2a group.
* ghrl/109054484 [GHRL] activates 109049047 [GHSR] group (109049047 [GHSR], 109049508 [GHSR], 109059938 [GHSR], 109105102 [GHSR], 109105612 [GHSR]).
* 109049047 [GHSR] group activates gnas group and gnaq group.
* fshb group (fshb, cga, 122137967 [FSHB], 122148212 [CGA]) activates fshr.
* fshr activates gnas group.
* 3',5'-Cyclic AMP activates 109047993 [RAPGEF3] group (109047993 [RAPGEF3], 109054047 [RAPGEF4], 109060408 [RAPGEF4], 109060410 [RAPGEF4], 109105477 [RAPGEF4]).
* lhb/cga/122148212 [CGA] activates lhcgr.
* lhcgr activates gnas group and gnaq group.
* alpha-Melanotropin/beta-Melanotropin/gamma-Melanotropin activates mc1r group (mc1r, mc2r, mc5ra, mc5rb, 109049497 [MC3R], 109083340 [MC3R], 109066501 [MC4R], 109094979 [MC4R], 109091748 [MC5R]).
* mc1r group activates gnas group, gnai3 group and gnaq group.
* Corticotropin activates mc1r group.
* 122138828 [GUCA2] activates gucy2cb/gucy2ca/109099913 [GUCY2C].
* gucy2cb/gucy2ca/109099913 [GUCY2C] activates 3',5'-Cyclic GMP.
* cckb/109052385 [CCK] activates cckbra group (cckbra, cckbrb, cckar, 109069588 [CCKAR], 109109857 [CCKAR]).
* cckbra group activates gnaq group and gna12a group (gna12a, gnb1a, gnb2, gnb3a, gnb4b, gnb4a, gnb5a, gng2, gng3, gng4, gng5, gng7, gng8, gng10, gng14, gng12b, gng12a, gng13a, gngt1, gngt2b, 109113757 [GNA12], 109049849 [GNA13], 109049931 [GNA13], 109100123 [GNA13], 109109108 [GNA13], 109062502 [GNB1], 109062507 [GNB1], 109105200 [GNB2], 109059111 [GNB3], 109104354 [GNB3], 109111982 [GNB3], 109090021 [GNB4], 109068451 [GNB5], 109099272 [GNB5], 109106329 [GNB5], 109103800 [GNG2], 109112147 [GNG4], 109053342 [GNG5], 109064304 [GNG5], 109107136 [GNG5], 122147505 [GNG5], 109105717 [GNG7], 109084197 [GNG10], 109050262 [GNG13], 109064539 [GNG13], 109068501 [GNG13], 109047088 [GNGT1], 109047054 [GNGT2], 109047626 [GNGT2], 109050077 [GNGT2], 122139051 [GNGT2]).
* gna12a group activates rhoaa group (rhoaa, rhoac, rhoab, 109054274 [RHOA], 109059285 [RHOA], 109063278 [RHOA], 109069765 [RHOA], 109073368 [RHOA], 109082310 [RHOA], 109090675 [RHOA], 109092196 [RHOA], 109095610 [RHOA], 109098426 [RHOA]).
* 109103160 [GIPR]/109103174 [GIPR] activates gnas group.
* prl2 activates prlra/109046210 [PRLR].
* prlra/109046210 [PRLR] activates jak2a group.
* jak2a group activates stat3 group (stat3, stat5b, stat5a, 109080466 [STAT3], 109080954 [STAT3], 109071022 [STAT5B], 109090548 [STAT5B]).
* Triiodothyronine activates thrb/109111853 [THRB].
* vipr1b group (vipr1b, ghrhr2, vipr1a, 109064942 [VIPR1], 109096326 [VIPR1], 109113266 [VIPR1], 109049147 [VIPR2], 109109672 [VIPR2]) activates gnas group, gnai3 group and gnaq group.
* 109094399 [CALC] activates calcr/109111774 [CALCR].
* calcr/109111774 [CALCR] activates gnas group, gnai3 group and gnaq group.
* Triiodothyronine activates itgb3b group (itgb3b, 109076847 [ITGAV], 109054657 [ITGB3], 109099440 [ITGB3], 109113681 [ITGB3]).
* itgb3b group activates plcb2 group and src.
* Thyroxine activates itgb3b group.
* Calcitonin gene-related peptide 1/Calcitonin gene-related peptide 2 activates calcr/109111774 [CALCR].
* Estradiol-17beta activates esr1/109100963 [ESR1]/109105300 [ESR2] and gper1/109049542 [GPER1]/109111535 [GPER1].
* gper1/109049542 [GPER1]/109111535 [GPER1] activates gnas group.
* esr1/109100963 [ESR1]/109105300 [ESR2] activates src.
* src activates pik3cb group.
* smad1 group (smad1, smad9, 109056171 [SMAD1], 109069927 [SMAD5], 109109574 [SMAD5], 109097416 [SMAD9]) activates smad4a group (smad4a, 109053851 [SMAD4], 109066417 [SMAD4], 109072940 [SMAD4], 109088112 [SMAD4], 109090805 [SMAD4], 109104067 [SMAD4], 109109954 [SMAD4]).
* pth3r group (pth3r, pth1r, 109102949 [PTH1R], 109108783 [PTH1R]) activates gnaq group and gnas group.
* adipoqa/adipoqb/109083005 [ADIPOQ] activates adipor2 group (adipor2, adipor1b, 109070838 [ADIPOR], 109071180 [ADIPOR], 109095105 [ADIPOR], 109098578 [ADIPOR], 109100638 [ADIPOR]).
* adipor2 group activates 109050782 [APPL1]/109050784 [APPL1]/109084093 [APPL1].
* 109050782 [APPL1]/109050784 [APPL1]/109084093 [APPL1] activates stk11/109064729 [STK11].
* lepa/lepb/109110334 [LEP] activates 109045413 [LEPR]/109104349 [LEPR].
* 109045413 [LEPR]/109104349 [LEPR] activates jak2a group.
* thpo/109086591 [THPO] activates mpl/109076821 [TPOR].
* mpl/109076821 [TPOR] activates jak2a group.

## Genes
* zgc:158659 (109048493): phosphatidylinositol 4,5-bisphosphate 3-kinase catalytic subunit alpha isoform [K00922; EC 2.7.1.153]
* 109050783: LOW QUALITY PROTEIN: phosphatidylinositol 4,5-bisphosphate 3-kinase catalytic subunit alpha isoform-like [K00922; EC 2.7.1.153]
* 109065668: phosphatidylinositol 4,5-bisphosphate 3-kinase catalytic subunit delta isoform-like [K00922; EC 2.7.1.153]
* pik3cb (109065794): phosphatidylinositol 4,5-bisphosphate 3-kinase catalytic subunit beta isoform isoform X1 [K00922; EC 2.7.1.153]
* 109075268: phosphatidylinositol 4,5-bisphosphate 3-kinase catalytic subunit alpha isoform-like [K00922; EC 2.7.1.153]
* pik3cd (109085204): phosphatidylinositol 4,5-bisphosphate 3-kinase catalytic subunit delta isoform-like [K00922; EC 2.7.1.153]
* 109098872: LOW QUALITY PROTEIN: phosphatidylinositol 4,5-bisphosphate 3-kinase catalytic subunit alpha isoform-like [K00922; EC 2.7.1.153]
* 109103345: phosphatidylinositol 4,5-bisphosphate 3-kinase catalytic subunit beta isoform-like [K00922; EC 2.7.1.153]
* 109076656: type I iodothyronine deiodinase-like isoform X1 [K01562; EC 1.21.99.4]
* pik3r3b (109069037): phosphatidylinositol 3-kinase regulatory subunit gamma isoform X1 [K02649]
* pik3r1 (109076137): phosphatidylinositol 3-kinase regulatory subunit alpha-like [K02649]
* 109087913: LOW QUALITY PROTEIN: phosphatidylinositol 3-kinase regulatory subunit alpha-like [K02649]
* 109090177: phosphatidylinositol 3-kinase regulatory subunit alpha-like [K02649]
* 109098472: phosphatidylinositol 3-kinase regulatory subunit gamma [K02649]
* pik3r2 (109099098): LOW QUALITY PROTEIN: phosphatidylinositol 3-kinase regulatory subunit beta-like [K02649]
* 109099597: phosphatidylinositol 3-kinase regulatory subunit gamma-like [K02649]
* 109053475: alpha-1A adrenergic receptor-like [K04135]
* adra1aa (109089224): adrenoceptor alpha 1Aa [K04135]
* adra1ab (109097305): alpha-1A adrenergic receptor [K04135]
* adra1ba (109065824): LOW QUALITY PROTEIN: alpha-1A adrenergic receptor [K04136]
* 109088716: alpha-1A adrenergic receptor-like [K04136]
* 109098519: alpha-1A adrenergic receptor-like [K04136]
* 109061635: alpha-1D adrenergic receptor-like [K04137]
* 109065998: alpha-1D adrenergic receptor-like [K04137]
* 109047386: alpha-2A adrenergic receptor-like [K04138]
* adra2a (109047390): alpha-2A adrenergic receptor [K04138]
* 109054878: alpha-2B adrenergic receptor [K04139]
* adra2b (109057192): alpha-2B adrenergic receptor [K04139]
* 109060855: alpha-2B adrenergic receptor-like [K04139]
* 109060874: alpha-2B adrenergic receptor-like [K04139]
* 109066624: alpha-2B adrenergic receptor-like [K04139]
* 109090680: alpha-2B adrenergic receptor-like [K04139]
* adra2db (109045572): alpha-2Db adrenergic receptor [K04140]
* 109046092: alpha-2Db adrenergic receptor-like [K04140]
* adra2c (109071900): alpha-2C adrenergic receptor [K04140]
* adra2da (109081305): alpha-2Da adrenergic receptor [K04140]
* 109088051: alpha-2C adrenergic receptor-like [K04140]
* 109088966: LOW QUALITY PROTEIN: alpha-2 adrenergic receptor [K04140]
* 109099658: beta-1 adrenergic receptor-like [K04141]
* 109099976: beta-1 adrenergic receptor-like [K04141]
* adrb2b (109055041): LOW QUALITY PROTEIN: adrenoceptor beta 2, surface b [K04142]
* 109101435: beta-2 adrenergic receptor-like [K04142]
* 109102190: beta-2 adrenergic receptor [K04142]
* adrb3a (109047273): beta-4C adrenergic receptor-like isoform X1 [K04143]
* 109110309: beta-2 adrenergic receptor-like isoform X1 [K04143]
* 109113458: beta-2 adrenergic receptor-like [K04143]
* 122145943: beta-1 adrenergic receptor-like isoform X1 [K04143]
* 109056899: D(1)-like dopamine receptor [K04144]
* drd1a (109064953): D(1) dopamine receptor [K04144]
* 109095016: D(1)-like dopamine receptor [K04144]
* 109112412: D(1) dopamine receptor [K04144]
* drd2a (109048884): dopamine receptor D2a [K04145]
* 109051041: D(2) dopamine receptor A-like [K04145]
* 109065146: uncharacterized protein LOC109065146 [K04145]
* 109101262: D(2)-like dopamine receptor [K04145]
* 109103920: D(2)-like dopamine receptor [K04145]
* 109105188: D(2)-like dopamine receptor [K04145]
* 122134170: D(2) dopamine receptor-like [K04145]
* drd3 (109058564): D(3) dopamine receptor [K04146]
* 109067421: D(4) dopamine receptor-like [K04147]
* drd4a (109073213): dopamine receptor D4a [K04147]
* 109082994: D(4) dopamine receptor-like [K04147]
* 109091546: D(4) dopamine receptor [K04147]
* 109094269: D(4) dopamine receptor-like isoform X1 [K04147]
* drd4-rs (122140029): dopamine receptor D4 related sequence [K04147]
* agtr1b (109051050): type-1 angiotensin II receptor A-like [K04166]
* 109055900: type-1B angiotensin II receptor-like [K04166]
* 109055910: LOW QUALITY PROTEIN: type-1 angiotensin II receptor-like [K04166]
* 109068275: type-1 angiotensin II receptor A-like [K04166]
* 109090312: type-2 angiotensin II receptor-like [K04167]
* 109090436: type-2 angiotensin II receptor-like [K04167]
* 109069588: cholecystokinin receptor-like [K04194]
* cckbra (109069589): cholecystokinin receptor-like isoform X1 [K04194]
* cckbrb (109083934): cholecystokinin receptor [K04194]
* cckar (109093397): cholecystokinin receptor type A [K04194]
* 109109857: cholecystokinin receptor type A-like [K04194]
* mc1r (109101368): melanocyte-stimulating hormone receptor [K04199]
* mc2r (109110841): adrenocorticotropic hormone receptor isoform X1 [K04200]
* 109049497: melanocortin receptor 3-like [K04201]
* 109083340: melanocortin receptor 3-like [K04201]
* 109066501: melanocortin receptor 4 [K04202]
* 109094979: melanocortin receptor 4 [K04202]
* mc5ra (109084204): melanocortin receptor 5 [K04203]
* 109091748: melanocortin receptor 5-like [K04203]
* mc5rb (109110850): melanocortin 5b receptor isoform X1 [K04203]
* oprd1a (109102371): opioid receptor, delta 1a isoform X1 [K04213]
* oprd1b (109106137): opioid receptor, delta 1b [K04213]
* 109106139: delta-type opioid receptor-like isoform X1 [K04213]
* 109077626: delta-type opioid receptor [K04214]
* 109103263: delta-type opioid receptor-like [K04214]
* 109086157: delta-type opioid receptor-like [K04215]
* 109104964: delta-type opioid receptor isoform X1 [K04215]
* 109045539: delta-type opioid receptor-like [K04216]
* 109048474: nociceptin receptor [K04216]
* sstr1a (109071003): somatostatin receptor type 1 [K04217]
* 109071168: somatostatin receptor type 1-like [K04217]
* 109073691: somatostatin receptor type 1-like [K04217]
* 109093533: somatostatin receptor type 1-like [K04217]
* sstr2a (109049732): somatostatin receptor type 2 [K04218]
* 109049733: LOW QUALITY PROTEIN: somatostatin receptor type 2 [K04218]
* 109069943: somatostatin receptor type 2-like [K04218]
* 109085807: somatostatin receptor type 2-like [K04218]
* 109085851: somatostatin receptor type 2-like [K04218]
* sstr3a (109061497): somatostatin receptor type 5 [K04219]
* sstr3b (109068898): somatostatin receptor type 5 [K04219]
* 109076392: somatostatin receptor type 5-like [K04219]
* 109098288: somatostatin receptor type 5-like [K04219]
* 109056157: somatostatin receptor type 5-like [K04221]
* 109056159: somatostatin receptor type 5-like [K04221]
* 109080681: somatostatin receptor type 5-like isoform X1 [K04221]
* 109107845: somatostatin receptor type 5-like isoform X1 [K04221]
* avpr1aa (109051022): arginine vasopressin receptor 1Aa [K04226]
* 109055993: arg8-vasotocin receptor-like [K04226]
* 109061473: arg8-vasotocin receptor-like [K04226]
* 109106021: arg8-vasotocin receptor [K04226]
* 109075088: oxytocin receptor-like [K04228]
* avpr2l (109078712): arg8-vasotocin receptor-like [K04228]
* 109081501: vasopressin V2 receptor-like [K04228]
* avpr2aa (109083295): vasopressin V2 receptor-like [K04228]
* 109088587: vasopressin V2 receptor-like [K04228]
* 109091509: oxytocin receptor-like [K04228]
* 109104290: vasopressin V2 receptor-like [K04228]
* 109047937: isotocin receptor-like [K04229]
* 109049963: isotocin receptor-like [K04229]
* 109068850: isotocin receptor [K04229]
* 109085250: isotocin receptor-like [K04229]
* 109065540: orexin receptor type 2-like [K04239]
* 109099860: orexin receptor type 2-like [K04239]
* 109049542: G-protein coupled estrogen receptor 1 [K04246]
* gper1 (109055906): G-protein coupled estrogen receptor 1 [K04246]
* 109111535: G-protein coupled estrogen receptor 1-like [K04246]
* fshr (109068366): follicle-stimulating hormone receptor [K04247]
* lhcgr (109060903): LOW QUALITY PROTEIN: lutropin-choriogonadotropic hormone receptor [K04248]
* 109069715: thyrotropin receptor-like [K04249]
* 109081289: thyrotropin receptor-like [K04249]
* 109058382: putative gonadotropin-releasing hormone II receptor [K04280]
* 109062186: putative gonadotropin-releasing hormone II receptor [K04280]
* 109070731: gonadotropin-releasing hormone II receptor-like [K04280]
* 109075574: gonadotropin-releasing hormone II receptor-like [K04280]
* gnrhr3 (109081666): gonadotropin-releasing hormone II receptor-like isoform X2 [K04280]
* gnrhr4 (109108859): gonadotropin releasing hormone receptor 4 [K04280]
* 109111660: gonadotropin-releasing hormone II receptor-like [K04280]
* 109048820: thyrotropin-releasing hormone receptor-like [K04282]
* 109060883: thyrotropin-releasing hormone receptor-like [K04282]
* 109072933: thyrotropin-releasing hormone receptor-like [K04282]
* 109088556: thyrotropin-releasing hormone receptor-like [K04282]
* 109105600: thyrotropin-releasing hormone receptor-like [K04282]
* 109113248: thyrotropin-releasing hormone receptor [K04282]
* 122148542: thyrotropin-releasing hormone receptor-like [K04282]
* 109049047: growth hormone secretagogue receptor type 1 [K04284]
* 109049508: growth hormone secretagogue receptor type 1-like [K04284]
* 109059938: growth hormone secretagogue receptor type 1-like [K04284]
* 109105102: growth hormone secretagogue receptor type 1 [K04284]
* 109105612: growth hormone secretagogue receptor type 1 [K04284]
* 109067225: prolactin-releasing peptide receptor-like [K04314]
* 109080085: prolactin-releasing peptide receptor-like [K04314]
* 109083587: prolactin-releasing peptide receptor-like [K04314]
* si:dkey-202l22.3 (109086637): 7 transmembrane receptor domain-containing protein [K04314]
* 109090308: prolactin-releasing peptide receptor-like [K04314]
* 109098144: prolactin-releasing peptide receptor-like [K04314]
* 109104603: prolactin-releasing peptide receptor-like [K04314]
* 109113459: prolactin-releasing peptide receptor-like [K04314]
* 109049416: melanin-concentrating hormone receptor 1-like [K04320]
* 109065295: melanin-concentrating hormone receptor 1-like isoform X1 [K04320]
* 122144286: melanin-concentrating hormone receptor 1-like [K04320]
* 122145296: melanin-concentrating hormone receptor 1-like [K04320]
* prkacaa (109052186): cAMP-dependent protein kinase catalytic subunit alpha isoform X1 [K04345; EC 2.7.11.11]
* 109052191: cAMP-dependent protein kinase catalytic subunit alpha isoform X1 [K04345; EC 2.7.11.11]
* prkacbb (109054710): cAMP-dependent protein kinase catalytic subunit beta isoform X1 [K04345; EC 2.7.11.11]
* 109054723: cAMP-dependent protein kinase catalytic subunit beta-like isoform X1 [K04345; EC 2.7.11.11]
* 109063835: cAMP-dependent protein kinase catalytic subunit alpha-like isoform X1 [K04345; EC 2.7.11.11]
* 109072788: cAMP-dependent protein kinase catalytic subunit alpha-like [K04345; EC 2.7.11.11]
* prkacba (109102572): cAMP-dependent protein kinase catalytic subunit alpha-like isoform X1 [K04345; EC 2.7.11.11]
* 109105744: cAMP-dependent protein kinase catalytic subunit alpha-like [K04345; EC 2.7.11.11]
* 109107561: cAMP-dependent protein kinase catalytic subunit alpha-like [K04345; EC 2.7.11.11]
* gna12a (109088191): guanine nucleotide-binding protein subunit alpha-12 [K04346]
* 109113757: guanine nucleotide-binding protein subunit alpha-12-like [K04346]
* gng14 (109047134): GGL domain-containing protein [K04347]
* gng12b (109092369): guanine nucleotide-binding protein G(I)\/G(S)\/G(O) subunit gamma-12-like [K04347]
* gng12b (109095420): guanine nucleotide-binding protein G(I)/G(S)/G(O) subunit gamma-12 [K04347]
* gng12a (109099689): guanine nucleotide-binding protein G(I)/G(S)/G(O) subunit gamma-12a [K04347]
* 109054047: rap guanine nucleotide exchange factor 4-like isoform X1 [K04351]
* 109060408: rap guanine nucleotide exchange factor 4-like isoform X1 [K04351]
* 109060410: LOW QUALITY PROTEIN: rap guanine nucleotide exchange factor 4-like [K04351]
* 109105477: rap guanine nucleotide exchange factor 4-like [K04351]
* jak2a (109046317): LOW QUALITY PROTEIN: tyrosine-protein kinase JAK2a [K04447; EC 2.7.10.2]
* 109062878: tyrosine-protein kinase JAK2-like [K04447; EC 2.7.10.2]
* 109098362: tyrosine-protein kinase JAK2-like [K04447; EC 2.7.10.2]
* jak2b (109111703): LOW QUALITY PROTEIN: tyrosine-protein kinase JAK2-like [K04447; EC 2.7.10.2]
